Organism: Bacillus infantis NRRL B-14911. Proteins placed by automatic annotation (unreviewed entries).

Member: acyl phosphate:glycerol-3-phosphate acyltransferase (EC 2.3.1.275). Genes: plsY (N288_01855, U5L504), plsY (N288_11755, U5L8V2), plsY (N288_15290, U5LC12)
  an acyl phosphate + sn-glycerol 3-phosphate = a 1-acyl-sn-glycero-3-phosphate + phosphate [RHEA:34075]
Member: phosphate acyltransferase (EC 2.3.1.274). Genes: plsX (N288_09485, U5L8V5)
  a fatty acyl-[ACP] + phosphate = an acyl phosphate + holo-[ACP] [RHEA:42292]

Pathway: phospholipid metabolism (lipid metabolism) in Bacillus infantis NRRL B-14911.
